Riboflavin metabolism - Corynebacterium aurimucosum
KEGG pathway car00740
Organism: Corynebacterium aurimucosum (Prokaryotes > Bacteria > Actinomycetota > Corynebacterium)
Projected from a reference pathway through KEGG orthologs, so not all of it need apply to this organism.
Class: Metabolism > Metabolism of cofactors and vitamins

Riboflavin biosynthesis, plants and bacteria, GTP => riboflavin/FMN/FAD (module M00125, partly present):
1) GTP => 2,5-Diamino-6-(5-phospho-D-ribosylamino)pyrimidin-4(3H)-one. GTP + 4 H2O <=> Formate + 2,5-Diamino-6-(5-phospho-D-ribosylamino)pyrimidin-4(3H)-one + 2 Orthophosphate (R00425, EC 3.5.4.25). Catalysed by 3,4-dihydroxy 2-butanone 4-phosphate synthase / GTP cyclohydrolase II: ribA (cauri_1193).
2) 2,5-Diamino-6-(5-phospho-D-ribosylamino)pyrimidin-4(3H)-one => 5-Amino-6-(5'-phosphoribosylamino)uracil. 2,5-Diamino-6-(5-phospho-D-ribosylamino)pyrimidin-4(3H)-one + H2O <=> 5-Amino-6-(5'-phosphoribosylamino)uracil + Ammonia (R03459, EC 3.5.4.26). Catalysed by diaminohydroxyphosphoribosylaminopyrimidine deaminase / 5-amino-6-(5-phosphoribosylamino)uracil reductase: ribD1 (cauri_1191).
3) 5-Amino-6-(5'-phosphoribosylamino)uracil => 5-Amino-6-(5'-phospho-D-ribitylamino)uracil. 5-Amino-6-(5'-phospho-D-ribitylamino)uracil + NADP+ <=> 5-Amino-6-(5'-phosphoribosylamino)uracil + NADPH + H+ (R03458, EC 1.1.1.193). Catalysed by diaminohydroxyphosphoribosylaminopyrimidine deaminase / 5-amino-6-(5-phosphoribosylamino)uracil reductase: ribD1.
4) 5-Amino-6-(5'-phospho-D-ribitylamino)uracil => 5-Amino-6-(1-D-ribitylamino)uracil. Reaction R07280. No gene is listed for this step.
5) New starting compound: D-Ribulose 5-phosphate => L-3,4-Dihydroxybutan-2-one 4-phosphate. D-Ribulose 5-phosphate <=> L-3,4-Dihydroxybutan-2-one 4-phosphate + Formate (R07281, EC 4.1.99.12). Catalysed by 3,4-dihydroxy 2-butanone 4-phosphate synthase / GTP cyclohydrolase II: ribA.
6) 5-Amino-6-(1-D-ribitylamino)uracil + L-3,4-Dihydroxybutan-2-one 4-phosphate => 6,7-Dimethyl-8-(D-ribityl)lumazine. 5-Amino-6-(1-D-ribitylamino)uracil + L-3,4-Dihydroxybutan-2-one 4-phosphate <=> 6,7-Dimethyl-8-(D-ribityl)lumazine + 2 H2O + Orthophosphate (R04457, EC 2.5.1.78). Catalysed by 6,7-dimethyl-8-ribityllumazine synthase: ribH (cauri_1194).
7) 6,7-Dimethyl-8-(D-ribityl)lumazine => Riboflavin. 2 6,7-Dimethyl-8-(D-ribityl)lumazine <=> Riboflavin + 5-Amino-6-(1-D-ribitylamino)uracil (R00066, EC 2.5.1.9). Catalysed by riboflavin synthase: ribC (cauri_1192).
8) Riboflavin => FMN. ATP + Riboflavin <=> ADP + FMN (R00549, EC 2.7.1.26). Catalysed by riboflavin kinase / FMN adenylyltransferase: cauri_1523.
9) FMN => FAD. ATP + FMN <=> Diphosphate + FAD (R00161, EC 2.7.7.2). Catalysed by riboflavin kinase / FMN adenylyltransferase: cauri_1523.

Further reactions:
  FMN => Reduced FMN. Reduced FMN + NADP+ <=> FMN + NADPH + H+ (R05706, EC 1.5.1.38). Catalysed by FMN reductase: cauri_1401.
